Organism: Sphingomonas turrisvirgatae. Proteins placed by automatic annotation (unreviewed entries).

Member: 7-carboxy-7-deazaguanine synthase (EC 4.3.99.3). Genes: queE (BFL28_04130, A0A1E3LUQ4)
  6-carboxy-5,6,7,8-tetrahydropterin + H(+) = 7-carboxy-7-carbaguanine + NH4(+) [RHEA:27974]
Member: 7-cyano-7-deazaguanine synthase (EC 6.3.4.20). Genes: queC (BFL28_04135, A0A1E3LSY4)
  7-carboxy-7-carbaguanine + NH4(+) + 2 ATP = 7-cyano-7-carbaguanine + 2 AMP + 2 diphosphate + 2 H(+) [RHEA:27982]

Pathway: 7-cyano-7-deazaguanine biosynthesis (purine metabolism) in Sphingomonas turrisvirgatae.
